Pathway: Carbapenem biosynthesis - Hydrogenimonas thermophila
KEGG pathway htm00332
Organism: Hydrogenimonas thermophila (Prokaryotes > Bacteria > Campylobacterota > Hydrogenimonas)
Derived from the reference map by orthology, which does not show that the pathway is active here.
Class: Metabolism > Biosynthesis of other secondary metabolites

[Reactions]
- L-Glutamate => L-Glutamyl 5-phosphate. ATP + L-Glutamate <=> ADP + L-Glutamyl 5-phosphate (R00239, EC 2.7.2.11). Catalysed by glutamate 5-kinase: proB (RZR91_04460).
- L-Glutamyl 5-phosphate => L-Glutamate 5-semialdehyde. L-Glutamate 5-semialdehyde + Orthophosphate + NADP+ <=> L-Glutamyl 5-phosphate + NADPH + H+ (R03313, EC 1.2.1.41). Catalysed by glutamate-5-semialdehyde dehydrogenase: RZR91_06335.
